One subsystem of AGORA2 Lactobacillus curvatus CRL 705, a genome-scale metabolic model of Lactobacillus curvatus CRL 705, version 2.01: 10 reactions and 16 genes.
Reactions are grouped by the subsystem they have in other AGORA2 strains.

reaction | equation | compartment | EC | gene rule | PMID
tRNA uracil 4-sulfurtransferase | Adenylyl-[ThiS protein] + S-sulfanylcysteine-[IscS protein] + NADPH <-> AMP + HS-[IscS protein] + NADP+ + Thiocarboxy-[ThiS protein] | cytoplasm | - | 1074451.3.1212_20.peg | -
thiazole phosphate synthesis | ATP + L-cysteine + 1-deoxy-D-xylulose 5-phosphate + L-tyrosine -> 4-Hydroxy-benzyl alcohol + 4-Methyl-5-(2-phosphoethyl)-thiazole + L-alanine + AMP + CO2 + H2O + H+ + Diphosphate | cytoplasm | - | g.23895.CDS.1137 and unknown gene and (g.23895.CDS.1445 or g.23895.CDS.1683) and unknown genes | -
thiamine-phosphate diphosphorylase | 2-Methyl-4-amino-5-hydroxymethylpyrimidine diphosphate + 4-Methyl-5-(2-phosphoethyl)-thiazole + H+ -> Diphosphate + Thiamin monophosphate | cytoplasm | 2.5.1.3 | g.23895.CDS.1171 | -
thiamine-phosphate kinase | ATP + Thiamin monophosphate -> ADP + Thiamine diphosphate | cytoplasm | 2.7.4.16 | g.23895.CDS.1205 | -
Thiamine-phosphate diphosphorylase | 2-Methyl-4-amino-5-hydroxymethylpyrimidine diphosphate + 4-Methyl-5-[2-(phosphonooxy)ethyl]-1,3-thiazole-2-carboxylate + 2 H+ <-> CO2 + Diphosphate + Thiamin monophosphate | cytoplasm | - | 1074451.3.1557_5.peg | -
Thiamin Pyrophosphokinase (Ec 2.7.6.2) | ATP + Thiamin -> AMP + H+ + Thiamine diphosphate | cytoplasm | 2.7.6.2 | g.23895.CDS.278 | -
thiaminase | H2O + Thiamin -> 4-Amino-5-hydroxymethyl-2-methylpyrimidine + 4-Methyl-5-(2-hydroxyethyl)-thiazole + H+ | cytoplasm | 3.5.99.2 | g.23895.CDS.1117 | -
hydroxymethylpyrimidine kinase (ATP) | 4-Amino-5-hydroxymethyl-2-methylpyrimidine + ATP -> 4-Amino-2-methyl-5-phosphomethylpyrimidine + ADP + H+ | cytoplasm | 2.7.1.49 | g.23895.CDS.833 or g.23895.CDS.863 or g.23895.CDS.1146 | -
phosphomethylpyrimidine kinase | 4-Amino-2-methyl-5-phosphomethylpyrimidine + ATP -> 2-Methyl-4-amino-5-hydroxymethylpyrimidine diphosphate + ADP | cytoplasm | 2.7.4.7 | 1074451.3.1556_18.peg or 1074451.3.165_18.peg or 1074451.3.846_18.peg | -
hydroxyethylthiazole kinase | 4-Methyl-5-(2-hydroxyethyl)-thiazole + ATP -> 4-Methyl-5-(2-phosphoethyl)-thiazole + ADP + H+ | cytoplasm | 2.7.1.50 | g.23895.CDS.985 | -

Genes: g.23895.CDS.985, g.23895.CDS.833, g.23895.CDS.863, g.23895.CDS.1146, 1074451.3.1556_18.peg, 1074451.3.165_18.peg, 1074451.3.846_18.peg, 1074451.3.1212_20.peg, g.23895.CDS.1137, g.23895.CDS.1445, g.23895.CDS.1683, g.23895.CDS.278, g.23895.CDS.1117, g.23895.CDS.1205, g.23895.CDS.1171, 1074451.3.1557_5.peg

Subsystem: Thiamine metabolism